Biosynthesis of unsaturated fatty acids in Komagataella pastoris
Subsystem of Komagataella_pastoris (Yeast-Species-GEMs, models), a genome-scale metabolic model of Komagataella pastoris. It holds 77 reactions and 10 genes.

reaction | equation | compartment | EC | gene rule | PMID
r_0100: acetyl-CoA C-acyltransferase (palmitoyl-CoA) | 3-oxooctadecanoyl-CoA + coenzyme A -> acetyl-CoA + palmitoyl-CoA | peroxisome | 2.3.1.16 | PAS_chr2-2_0267 | -
r_0123: acyl-CoA oxidase (hexadecanoyl-CoA) | oxygen + palmitoyl-CoA -> hexadec-2-enoyl-CoA + hydrogen peroxide | peroxisome | 1.3.3.6 | PAS_chr1-4_0538 | -
r_0847: peroxisomal acyl-CoA thioesterase | H2O + palmitoyl-CoA -> coenzyme A + H+ + palmitate | peroxisome | 3.1.2.2 | PAS_chr2-1_0545 | -
r_0101: acetyl-CoA C-acyltransferase (tetracosanoyl-CoA) | 3-oxohexacosanoyl-CoA + coenzyme A -> acetyl-CoA + tetracosanoyl-CoA | peroxisome | 2.3.1.16 | PAS_chr2-2_0267 | -
r_2241: acyl-CoA oxidase (tetracosanoyl-CoA) | oxygen + tetracosanoyl-CoA -> hydrogen peroxide + trans-tetracos-2-enoyl-CoA | peroxisome | 1.3.3.6 | PAS_chr1-4_0538 | -
r_0102: acetyl-CoA C-acyltransferase (myristoyl-CoA) | 3-oxopalmitoyl-CoA + coenzyme A -> acetyl-CoA + myristoyl-CoA | peroxisome | 2.3.1.16 | PAS_chr2-2_0267 | -
r_0125: acyl-CoA oxidase (tetradecanoyl-CoA) | myristoyl-CoA + oxygen -> hydrogen peroxide + trans-tetradec-2-enoyl-CoA | peroxisome | 1.3.3.6 | PAS_chr1-4_0538 | -
r_0848: peroxisomal acyl-CoA thioesterase | H2O + myristoyl-CoA -> coenzyme A + H+ + myristate | peroxisome | 3.1.2.2 | PAS_chr2-1_0545 | -
r_0105: acetyl-CoA C-acyltransferase (lauroyl-CoA) | 3-oxotetradecanoyl-CoA + coenzyme A -> acetyl-CoA + lauroyl-CoA | peroxisome | 2.3.1.16 | PAS_chr2-2_0267 | -
r_0121: acyl-CoA oxidase (dodecanoyl-CoA) | lauroyl-CoA + oxygen -> hydrogen peroxide + trans-dodec-2-enoyl-CoA | peroxisome | 1.3.3.6 | PAS_chr1-4_0538 | -
r_0845: peroxisomal acyl-CoA thioesterase | H2O + lauroyl-CoA -> coenzyme A + H+ + laurate | peroxisome | 3.1.2.2 | PAS_chr2-1_0545 | -
r_0106: acetyl-CoA C-acyltransferase (octanoyl-CoA) | 3-oxodecanoyl-CoA + coenzyme A -> acetyl-CoA + octanoyl-CoA | peroxisome | 2.3.1.16 | PAS_chr2-2_0267 | -
r_0850: peroxisomal acyl-CoA thioesterase | H2O + octanoyl-CoA -> coenzyme A + H+ + octanoate | peroxisome | 3.1.2.2 | PAS_chr2-1_0545 | -
r_2238: acyl-CoA oxidase (octanoyl-CoA) | octanoyl-CoA + oxygen -> hydrogen peroxide + trans-oct-2-enoyl-CoA | peroxisome | 1.3.3.6 | PAS_chr1-4_0538 | -
r_0107: acetyl-CoA C-acyltransferase (decanoyl-CoA) | 3-oxolauroyl-CoA + coenzyme A -> acetyl-CoA + decanoyl-CoA | peroxisome | 2.3.1.16 | PAS_chr2-2_0267 | -
r_0120: acyl-CoA oxidase (decanoyl-CoA) | decanoyl-CoA + oxygen -> hydrogen peroxide + trans-dec-2-enoyl-CoA | peroxisome | 1.3.3.6 | PAS_chr1-4_0538 | -
r_0844: peroxisomal acyl-CoA thioesterase | decanoyl-CoA + H2O -> coenzyme A + decanoate + H+ | peroxisome | 3.1.2.2 | PAS_chr2-1_0545 | -
r_0122: acyl-CoA oxidase (hexacosanoyl-CoA) | hexacosanoyl-CoA + oxygen -> hydrogen peroxide + trans-hexacos-2-enoyl-CoA | peroxisome | 1.3.3.6 | PAS_chr1-4_0538 | -
r_2145: 3-oxoacyl-ACP reductase (3-hydroxybutanoyl-ACP) | H+ + NADPH + acetoacetyl-ACP -> NADP(+) + 3-hydroxybutanoyl-ACP | mitochondrion | 1.1.1.100 | PAS_chr2-1_0856 | -
r_2146: 3-oxoacyl-ACP reductase (3-hydroxyhexanoyl-ACP) | H+ + NADPH + 3-oxo-hexanoyl-ACP -> NADP(+) + 3-hydroxyhexanoyl-ACP | mitochondrion | 1.1.1.100 | PAS_chr2-1_0856 | -
r_2147: 3-oxoacyl-ACP reductase (3-hydroxyoctanoyl-ACP) | H+ + NADPH + 3-oxo-octanoyl-ACP -> NADP(+) + 3-hydroxyoctanoyl-ACP | mitochondrion | 1.1.1.100 | PAS_chr2-1_0856 | -
r_2161: B-ketoacyl-CoA reductase ((S)-3-hydroxytetradecanoyl-CoA) | H+ + 3-oxotetradecanoyl-CoA + NADPH -> NADP(+) + (S)-3-hydroxytetradecanoyl-CoA | endoplasmic reticulum membrane | 1.1.1.330 | PAS_chr4_0368 | -
r_2168: B-hydroxyacyl-CoA dehydratase (trans-tetradec-2-enoyl-CoA) | (S)-3-hydroxytetradecanoyl-CoA <-> H2O + trans-tetradec-2-enoyl-CoA | endoplasmic reticulum membrane | 4.2.1.134 | PAS_chr3_0222 | -
r_2175: trans-2-enoyl-CoA reductase (n-C14:0CoA) | H+ + NADPH + trans-tetradec-2-enoyl-CoA -> myristoyl-CoA + NADP(+) | endoplasmic reticulum membrane | 1.3.1.93 | PAS_chr4_0780 | -
r_2162: B-ketoacyl-CoA reductase ((S)-3-hydroxypalmitoyl-CoA) | H+ + 3-oxopalmitoyl-CoA + NADPH -> NADP(+) + (S)-3-hydroxypalmitoyl-CoA | endoplasmic reticulum membrane | 1.1.1.330 | PAS_chr4_0368 | -
r_2169: B-hydroxyacyl-CoA dehydratase (trans-hexadec-2-enoyl-CoA) | (S)-3-hydroxypalmitoyl-CoA <-> H2O + trans-hexadec-2-enoyl-CoA | endoplasmic reticulum membrane | 4.2.1.134 | PAS_chr3_0222 | -
r_2176: trans-2-enoyl-CoA reductase (n-C16:0CoA) | H+ + NADPH + trans-hexadec-2-enoyl-CoA -> palmitoyl-CoA + NADP(+) | endoplasmic reticulum membrane | 1.3.1.93 | PAS_chr4_0780 | -
r_2156: elongase II (3-oxooctadecanoyl-CoA) | malonyl-CoA + H+ + palmitoyl-CoA -> carbon dioxide + coenzyme A + 3-oxooctadecanoyl-CoA | endoplasmic reticulum membrane | 2.3.1.199 | PAS_chr3_0602 | -
r_2163: B-ketoacyl-CoA reductase (3-hydroxyoctadecanoyl-CoA) | H+ + 3-oxooctadecanoyl-CoA + NADPH -> NADP(+) + 3-hydroxyoctadecanoyl-CoA | endoplasmic reticulum membrane | 1.1.1.330 | PAS_chr4_0368 | -
r_2170: B-hydroxyacyl-CoA dehydratase (trans-octadec-2-enoyl-CoA) | 3-hydroxyoctadecanoyl-CoA <-> H2O + trans-octadec-2-enoyl-CoA | endoplasmic reticulum membrane | 4.2.1.134 | PAS_chr3_0222 | -
r_2177: trans-2-enoyl-CoA reductase (n-C18:0CoA) | H+ + NADPH + trans-octadec-2-enoyl-CoA -> stearoyl-CoA + NADP(+) | endoplasmic reticulum membrane | 1.3.1.93 | PAS_chr4_0780 | -
r_2157: elongase II or III (3-oxoicosanoyl-CoA) | malonyl-CoA + H+ + stearoyl-CoA -> carbon dioxide + coenzyme A + 3-oxoicosanoyl-CoA | endoplasmic reticulum membrane | 2.3.1.199 | PAS_chr3_0602 or PAS_chr3_0236 | -
r_2164: B-ketoacyl-CoA reductase (3-hydroxyicosanoyl-CoA) | H+ + 3-oxoicosanoyl-CoA + NADPH -> NADP(+) + 3-hydroxyicosanoyl-CoA | endoplasmic reticulum membrane | 1.1.1.330 | PAS_chr4_0368 | -
r_2171: B-hydroxyacyl-CoA dehydratase (trans-icos-2-enoyl-CoA) | 3-hydroxyicosanoyl-CoA <-> H2O + trans-icos-2-enoyl-CoA | endoplasmic reticulum membrane | 4.2.1.134 | PAS_chr3_0222 | -
r_2178: trans-2-enoyl-CoA reductase (n-C20:0CoA) | H+ + NADPH + trans-icos-2-enoyl-CoA -> icosanoyl-CoA + NADP(+) | endoplasmic reticulum membrane | 1.3.1.93 | PAS_chr4_0780 | -
r_2158: elongase II or III (3-oxodocosanoyl-CoA) | malonyl-CoA + H+ + icosanoyl-CoA -> carbon dioxide + coenzyme A + 3-oxodocosanoyl-CoA | endoplasmic reticulum membrane | 2.3.1.199 | PAS_chr3_0602 or PAS_chr3_0236 | -
r_2165: B-ketoacyl-CoA reductase (3-hydroxydocosanoyl-CoA) | H+ + 3-oxodocosanoyl-CoA + NADPH -> NADP(+) + 3-hydroxydocosanoyl-CoA | endoplasmic reticulum membrane | 1.1.1.330 | PAS_chr4_0368 | -
r_2172: B-hydroxyacyl-CoA dehydratase (trans-docos-2-enoyl-CoA) | 3-hydroxydocosanoyl-CoA <-> H2O + trans-docos-2-enoyl-CoA | endoplasmic reticulum membrane | 4.2.1.134 | PAS_chr3_0222 | -
r_2179: trans-2-enoyl-CoA reductase (n-C22:0CoA) | H+ + NADPH + trans-docos-2-enoyl-CoA -> docosanoyl-CoA + NADP(+) | endoplasmic reticulum membrane | 1.3.1.93 | PAS_chr4_0780 | -
r_2159: elongase II or III (3-oxotetracosanoyl-CoA) | malonyl-CoA + H+ + docosanoyl-CoA -> carbon dioxide + coenzyme A + 3-oxotetracosanoyl-CoA | endoplasmic reticulum membrane | 2.3.1.199 | PAS_chr3_0602 or PAS_chr3_0236 | -
r_2166: B-ketoacyl-CoA reductase (3-hydroxytetracosanoyl-CoA) | H+ + 3-oxotetracosanoyl-CoA + NADPH -> NADP(+) + 3-hydroxytetracosanoyl-CoA | endoplasmic reticulum membrane | 1.1.1.330 | PAS_chr4_0368 | -
r_2173: B-hydroxyacyl-CoA dehydratase (trans-tetracos-2-enoyl-CoA) | 3-hydroxytetracosanoyl-CoA <-> H2O + trans-tetracos-2-enoyl-CoA | endoplasmic reticulum membrane | 4.2.1.134 | PAS_chr3_0222 | -
r_2180: trans-2-enoyl-CoA reductase (n-C24:0CoA) | H+ + NADPH + trans-tetracos-2-enoyl-CoA -> tetracosanoyl-CoA + NADP(+) | endoplasmic reticulum membrane | 1.3.1.93 | PAS_chr4_0780 | -
r_2160: elongase III (3-oxohexacosanoyl-CoA) | malonyl-CoA + H+ + tetracosanoyl-CoA -> carbon dioxide + coenzyme A + 3-oxohexacosanoyl-CoA | endoplasmic reticulum membrane | 2.3.1.199 | PAS_chr3_0236 | -
r_2167: B-ketoacyl-CoA reductase ((S)-3-hydroxyhexacosanoyl-CoA) | H+ + 3-oxohexacosanoyl-CoA + NADPH -> NADP(+) + (S)-3-hydroxyhexacosanoyl-CoA | endoplasmic reticulum membrane | 1.1.1.330 | PAS_chr4_0368 | -
r_2174: B-hydroxyacyl-CoA dehydratase (trans-hexacos-2-enoyl-CoA) | (S)-3-hydroxyhexacosanoyl-CoA <-> H2O + trans-hexacos-2-enoyl-CoA | endoplasmic reticulum membrane | 4.2.1.134 | PAS_chr3_0222 | -
r_2181: trans-2-enoyl-CoA reductase (n-C26:0CoA) | H+ + NADPH + trans-hexacos-2-enoyl-CoA -> NADP(+) + hexacosanoyl-CoA | endoplasmic reticulum membrane | 1.3.1.93 | PAS_chr4_0780 | -
r_2183: stearoyl-CoA desaturase (n-C18:0CoA -> n-C18:1CoA), ER membrane | H+ + stearoyl-CoA + oxygen + NADH -> 2 H2O + NAD + oleoyl-CoA | endoplasmic reticulum membrane | 1.14.19.1 | PAS_chr2-1_0072 | -
r_2182: palmitoyl-CoA desaturase (n-C16:0CoA -> n-C16:1CoA), ER membrane | H+ + palmitoyl-CoA + oxygen + NADH -> 2 H2O + palmitoleoyl-CoA(4-) + NAD | endoplasmic reticulum membrane | 1.14.19.1 | PAS_chr2-1_0072 | -
r_2234: peroxisomal acyl-CoA thioesterase (16:1) | H2O + palmitoleoyl-CoA(4-) -> coenzyme A + H+ + palmitoleate | peroxisome | 3.1.2.2 | PAS_chr2-1_0545 | -
r_2235: peroxisomal acyl-CoA thioesterase (18:1) | H2O + oleoyl-CoA -> coenzyme A + H+ + oleate | peroxisome | 3.1.2.2 | PAS_chr2-1_0545 | -
r_2242: acyl-CoA oxidase (palmitoleoyl-CoA) | oxygen + palmitoleoyl-CoA(4-) -> hydrogen peroxide + trans-2,cis-9-hexadecadienoyl-CoA | peroxisome | 1.3.3.6 | PAS_chr1-4_0538 | -
r_2245: acyl-CoA oxidase (oleoyl-CoA) | oleoyl-CoA + oxygen -> hydrogen peroxide + trans-2,cis-9-octadecadienoyl-CoA | peroxisome | 1.3.3.6 | PAS_chr1-4_0538 | -
r_2283: acetyl-CoA C-acyltransferase (acetyl-CoA) | coenzyme A + acetoacetyl-CoA -> 2 acetyl-CoA | peroxisome | 2.3.1.16 | PAS_chr2-2_0267 | -
r_2284: acetyl-CoA C-acyltransferase (butanoyl-CoA) | coenzyme A + 3-oxohexanoyl-CoA -> acetyl-CoA + butanoyl-CoA | peroxisome | 2.3.1.16 | PAS_chr2-2_0267 | -
r_2232: peroxisomal acyl-CoA thioesterase (4:0) | H2O + butanoyl-CoA -> coenzyme A + H+ + butyrate | peroxisome | 3.1.2.2 | PAS_chr2-1_0545 | -
r_2236: acyl-CoA oxidase (butanoyl-CoA) | oxygen + butanoyl-CoA -> hydrogen peroxide + but-2-enoyl-CoA | peroxisome | 1.3.3.6 | PAS_chr1-4_0538 | -
r_2285: acetyl-CoA C-acyltransferase (hexanoyl-CoA) | coenzyme A + 3-oxooctanoyl-CoA -> acetyl-CoA + hexanoyl-CoA | peroxisome | 2.3.1.16 | PAS_chr2-2_0267 | -
r_2233: peroxisomal acyl-CoA thioesterase (6:0) | H2O + hexanoyl-CoA -> coenzyme A + H+ + hexanoate | peroxisome | 3.1.2.2 | PAS_chr2-1_0545 | -
r_2237: acyl-CoA oxidase (hexanoyl-CoA) | oxygen + hexanoyl-CoA -> hydrogen peroxide + trans-hex-2-enoyl-CoA | peroxisome | 1.3.3.6 | PAS_chr1-4_0538 | -
r_2286: acetyl-CoA C-acyltransferase (stearoyl-CoA) | coenzyme A + 3-oxoicosanoyl-CoA -> acetyl-CoA + stearoyl-CoA | peroxisome | 2.3.1.16 | PAS_chr2-2_0267 | -
r_0124: acyl-CoA oxidase (octadecanoyl-CoA) | oxygen + stearoyl-CoA -> hydrogen peroxide + trans-octadec-2-enoyl-CoA | peroxisome | 1.3.3.6 | PAS_chr1-4_0538 | -
r_0849: peroxisomal acyl-CoA thioesterase | H2O + stearoyl-CoA -> coenzyme A + H+ + stearate | peroxisome | 3.1.2.2 | PAS_chr2-1_0545 | -
r_2287: acetyl-CoA C-acyltransferase (icosanoyl-CoA) | coenzyme A + 3-oxodocosanoyl-CoA -> acetyl-CoA + icosanoyl-CoA | peroxisome | 2.3.1.16 | PAS_chr2-2_0267 | -
r_2239: acyl-CoA oxidase (icosanoyl-CoA) | oxygen + icosanoyl-CoA -> hydrogen peroxide + trans-icos-2-enoyl-CoA | peroxisome | 1.3.3.6 | PAS_chr1-4_0538 | -
r_2288: acetyl-CoA C-acyltransferase (docosanoyl-CoA) | coenzyme A + 3-oxotetracosanoyl-CoA -> acetyl-CoA + docosanoyl-CoA | peroxisome | 2.3.1.16 | PAS_chr2-2_0267 | -
r_2240: acyl-CoA oxidase (docosanoyl-CoA) | oxygen + docosanoyl-CoA -> hydrogen peroxide + trans-docos-2-enoyl-CoA | peroxisome | 1.3.3.6 | PAS_chr1-4_0538 | -
r_2289: acetyl-CoA C-acyltransferase (cis-tetradec-7-enoyl-CoA) | coenzyme A + 3-oxo-cis-hexadec-9-enoyl-CoA -> acetyl-CoA + cis-tetradec-7-enoyl-CoA | peroxisome | 2.3.1.16 | PAS_chr2-2_0267 | -
r_2243: acyl-CoA oxidase (cis-tetradec-7-enoyl-CoA) | oxygen + cis-tetradec-7-enoyl-CoA -> hydrogen peroxide + trans-2,cis-7-tetradecadienoyl-CoA | peroxisome | 1.3.3.6 | PAS_chr1-4_0538 | -
r_2290: acetyl-CoA C-acyltransferase (cis-dodec-5-enoyl-CoA) | coenzyme A + 3-oxo-cis-tetradec-7-enoyl-CoA -> acetyl-CoA + cis-dodec-5-enoyl-CoA | peroxisome | 2.3.1.16 | PAS_chr2-2_0267 | -
r_2244: acyl-CoA oxidase (cis-dodec-5-enoyl-CoA) | oxygen + cis-dodec-5-enoyl-CoA -> hydrogen peroxide + trans-2,cis-5-dodecadienoyl-CoA | peroxisome | 1.3.3.6 | PAS_chr1-4_0538 | -
r_2291: acetyl-CoA C-acyltransferase (cis-dec-3-enoyl-CoA) | coenzyme A + 3-oxo-cis-dodec-5-enoyl-CoA -> acetyl-CoA + cis-dec-3-enoyl-CoA | peroxisome | 2.3.1.16 | PAS_chr2-2_0267 | -
r_2292: acetyl-CoA C-acyltransferase (cis-hexadec-7-enoyl-CoA) | coenzyme A + 3-oxo-cis-octadec-9-enoyl-CoA -> acetyl-CoA + cis-hexadec-7-enoyl-CoA | peroxisome | 2.3.1.16 | PAS_chr2-2_0267 | -
r_2246: acyl-CoA oxidase (cis-hexadec-7-enoyl-CoA) | oxygen + cis-hexadec-7-enoyl-CoA -> hydrogen peroxide + trans-2,cis-7-hexadecadienoyl-CoA | peroxisome | 1.3.3.6 | PAS_chr1-4_0538 | -
r_2293: acetyl-CoA C-acyltransferase (cis-tetradec-5-enoyl-CoA) | coenzyme A + 3-oxo-cis-hexadec-7-enoyl-CoA -> acetyl-CoA + cis-tetradec-5-enoyl-CoA | peroxisome | 2.3.1.16 | PAS_chr2-2_0267 | -
r_2247: acyl-CoA oxidase (cis-tetradec-5-enoyl-CoA) | oxygen + cis-tetradec-5-enoyl-CoA -> hydrogen peroxide + trans-2,cis-5-tetradecadienoyl-CoA | peroxisome | 1.3.3.6 | PAS_chr1-4_0538 | -
r_2294: acetyl-CoA C-acyltransferase (cis-dodec-3-enoyl-CoA) | coenzyme A + 3-oxo-cis-tetradec-5-enoyl-CoA -> acetyl-CoA + cis-dodec-3-enoyl-CoA | peroxisome | 2.3.1.16 | PAS_chr2-2_0267 | -

Genes: PAS_chr2-2_0267, PAS_chr1-4_0538, PAS_chr2-1_0545, PAS_chr2-1_0856, PAS_chr3_0602, PAS_chr3_0236, PAS_chr4_0368, PAS_chr3_0222, PAS_chr4_0780, PAS_chr2-1_0072